Carnitine metabolism in Shimwellia blattae DSM 4481 = NBRC 105725

Class: Amine and polyamine metabolism. Proteins placed by automatic annotation (unreviewed entries).

Member: carnitine monooxygenase (EC 1.14.13.239). Genes: yeaW (EBL_c14120, I2B7L0), yeaxA (EBL_c14130, I2B7L1)
  (R)-carnitine + NADPH + O2 + H(+) = (3R)-3-hydroxy-4-oxobutanoate + trimethylamine + NADP(+) + H2O [RHEA:55368]
  (R)-carnitine + NADH + O2 + H(+) = (3R)-3-hydroxy-4-oxobutanoate + trimethylamine + NAD(+) + H2O [RHEA:55396]
Other members. Genes: fixB (EBL_c33100, I2BCW9), fixA (EBL_c33110, I2BCX0)
